Organism: Eudyptes sclateri. Proteins placed by automatic annotation (unreviewed entries).

Other members. Genes: ACAC (FQV14_0001574, A0A8J4K0D0)

Pathway: malonyl-CoA biosynthesis (lipid metabolism) in Eudyptes sclateri.
